EMBL GEMs Dokdonia donghaensis DSW 1: Folate biosynthesis
Organism: Dokdonia donghaensis DSW 1
3 reactions and 3 genes.
The model file names no subsystems; reactions are grouped by the subsystem or pathway that their identifiers have in BiGG, VMH, KEGG or MetaCyc, so a group may be only a fragment of its pathway.

1. Dihydroneopterin aldolase (DHNPA_1)
   Dihydroneopterin -> Glycolaldehyde + 2 Amino 4 hydroxy 6 hydroxymethyl 7 8 dihydropteridine  (cytosol)
   Genes: WP_035326199.1

2. Dihydropteroate synthase (DHPS)
   4-Aminobenzoate + 2 Amino 4 hydroxy 6 hydroxymethyl 7 8 dihydropteridine -> Dihydropteroate + H2O  (cytosol)
   Genes: WP_035328099.1

3. PABB, EC 2.6.1.85
   Chorismate + Ammonium -> 4-amino-4-deoxychorismate + H2O  (cytosol)
   Genes: WP_035328717.1